# Glycosphingolipid biosynthesis - globo and isoglobo series - Stylophora pistillata (Smooth Cauliflower Coral)
KEGG pathway spis00603
Organism: Stylophora pistillata (Smooth Cauliflower Coral) (Eukaryotes > Animals > other Eumetazoa > Cnidarians)
The steps and any description are KEGG's general ones. This genome's genes are matched to them by orthology.
Class: Metabolism > Glycan biosynthesis and metabolism

[Reactions]
Globoside => Globotriaosylceramide. H2O + Globoside <=> N-Acetyl-D-galactosamine + Globotriaosylceramide (R05963, EC 3.2.1.52). Catalysed by hexosaminidase: 111336383, 111336384, 111336390, 111336392, 111331719, 111331721, 111335655.
Forssman antigen => Globoside. H2O + Forssman antigen <=> N-Acetyl-D-galactosamine + Globoside (R05966, EC 3.2.1.49). Catalysed by alpha-N-acetylgalactosaminidase: 111321754, 111340747, 111340767.
